Cellular respiration > oxidative phosphorylation
Zostera marina, MapMan bin assignment (PLAZA 5.0)

Identifier: 2.4
Parent bin: Cellular respiration
Child terms with annotated genes: Cellular respiration > oxidative phosphorylation > NADH dehydrogenase complex (52); Cellular respiration > oxidative phosphorylation > alternative NAD(P)H dehydrogenase activities (10); Cellular respiration > oxidative phosphorylation > cytochrome c reductase complex (17); Cellular respiration > oxidative phosphorylation > cytochrome c (9); Cellular respiration > oxidative phosphorylation > cytochrome c oxidase complex (19); Cellular respiration > oxidative phosphorylation > ATP synthase complex (20)

Cellular respiration > oxidative phosphorylation > NADH dehydrogenase complex (52):
Zosma01g01210, Zosma01g02090, Zosma01g05580, Zosma01g08140, Zosma01g10890, Zosma01g12530, Zosma01g20340, Zosma01g22150, Zosma01g26200, Zosma01g31200, Zosma01g31330, Zosma01g33350, Zosma01g37850, Zosma02g03070, Zosma02g03940, Zosma02g23990, Zosma02g25380, Zosma03g04550, Zosma03g07800, Zosma03g13120, Zosma03g19530, Zosma03g29810, Zosma03g35810, Zosma04g03310, Zosma04g04220,
Zosma04g05860, Zosma04g05930, Zosma04g16500, Zosma04g23490, Zosma05g01210, Zosma05g01810, Zosma05g20700, Zosma05g24570, Zosma05g24590, Zosma05g27365, Zosma05g28590, Zosma05g32530, Zosma06g00260, Zosma06g19230, Zosma06g28560, Zosma1407g00030, Zosma360g00010, Zosma360g00110, Zosma360g00200, Zosma52g00060, Zosma52g00100, Zosma52g00280, Zosma838g00090, Zosma838g00130, Zosma838g00230,
Zosma848g00030, Zosma848g00130

Cellular respiration > oxidative phosphorylation > alternative NAD(P)H dehydrogenase activities (10):
Zosma01g40950, Zosma02g02360, Zosma02g02370, Zosma02g02380, Zosma02g21650, Zosma03g22910, Zosma03g24910, Zosma05g27240, Zosma06g20690, Zosma06g27970

Cellular respiration > oxidative phosphorylation > cytochrome c reductase complex (17):
Zosma1469g00090 Zosma01g22840 Zosma02g01240 Zosma02g05240 Zosma04g24190 Zosma01g34250 Zosma848g00120 Zosma04g23890 Zosma03g37040 Zosma05g01820 Zosma838g00140 Zosma06g11430 Zosma01g01990 Zosma05g16110 Zosma01g18270 Zosma06g10060 Zosma05g32270

Cellular respiration > oxidative phosphorylation > cytochrome c (9):
Zosma01g39710 Zosma02g04070 Zosma03g29070 Zosma03g36520 Zosma05g03990 Zosma360g00190 Zosma372g00040 Zosma52g00220 Zosma52g00340

Cellular respiration > oxidative phosphorylation > cytochrome c oxidase complex (19):
Zosma03g02830 Zosma01g29540 Zosma02g23840 Zosma01g00420 Zosma03g21660 Zosma01g20710 Zosma52g00200 Zosma848g00020 Zosma06g10720 Zosma01g42440 Zosma1151g00080 Zosma03g36010 Zosma360g00020 Zosma06g10710 Zosma04g04040 Zosma01g21570 Zosma03g33840 Zosma02g06990 Zosma06g24700

Cellular respiration > oxidative phosphorylation > ATP synthase complex (20):
Zosma03g01490, Zosma04g09060, Zosma04g17090, Zosma52g00070, Zosma02g15470, Zosma01g22760, Zosma1407g00020, Zosma01g16530, Zosma05g06170, Zosma06g03320, Zosma838g00120, Zosma06g25090, Zosma03g05330, Zosma06g08770, Zosma06g09710, Zosma02g14750, Zosma02g23540, Zosma848g00140, Zosma01g26160, Zosma52g00290
